UDP-alpha-D-xylose biosynthesis in Devosia crocina

Class: Nucleotide-sugar biosynthesis. Proteins placed by automatic annotation (unreviewed entries).

Other members. Genes: SAMN05216456_2173 (A0A1I7NLL4)
